Pathway: Benzoate degradation - Rhizobium leguminosarum bv. trifolii CB782
KEGG pathway rlu00362
Organism: Rhizobium leguminosarum bv. trifolii CB782 (Prokaryotes > Bacteria > Alphaproteobacteria > Rhizobium)
The steps and any description are KEGG's general ones. This genome's genes are matched to them by orthology.
Class: Metabolism > Xenobiotics biodegradation and metabolism

Catechol ortho-cleavage, catechol => 3-oxoadipate (module M00568, partly present)
1. Catechol => cis,cis-Muconate. Catechol + Oxygen <=> cis,cis-Muconate (R00817, EC 1.13.11.1). Catalysed by catechol 1,2-dioxygenase: RLEG12_21085.
2. cis,cis-Muconate <=> (S)-5-Oxo-2,5-dihydrofuran-2-acetate. Reaction R06989. No gene is listed for this step.
3. (S)-5-Oxo-2,5-dihydrofuran-2-acetate <=> 2-Oxo-2,3-dihydrofuran-5-acetate. Reaction R06990. No gene is listed for this step.
4. 2-Oxo-2,3-dihydrofuran-5-acetate => 3-Oxoadipate. 2-Oxo-2,3-dihydrofuran-5-acetate + H2O <=> 3-Oxoadipate (R02991, EC 3.1.1.24). Catalysed by 3-oxoadipate enol-lactonase: RLEG12_03480.

Further reactions
- Cyclohexane-1-carboxylate => trans-4-Hydroxycyclohexanecarboxylate. Cyclohexane-1-carboxylate + 2 Reduced ferredoxin + Oxygen + 2 H+ <=> trans-4-Hydroxycyclohexanecarboxylate + 2 Oxidized ferredoxin + H2O (R13327, EC 1.14.15.40). Catalysed by 3-phenylpropionate/trans-cinnamate dioxygenase ferredoxin reductase component: RLEG12_01515, RLEG12_16290, RLEG12_23020; ferredoxin, 2Fe-2S: RLEG12_21290.
- Catechol => 2-Hydroxymuconate semialdehyde. Catechol + Oxygen <=> 2-Hydroxymuconate semialdehyde (R00816, EC 1.13.11.2). Catalysed by catechol 2,3-dioxygenase: RLEG12_15665.
- Benzene-1,2,4-triol => 3-Hydroxy-cis,cis-muconate. Benzene-1,2,4-triol + Oxygen <=> 3-Hydroxy-cis,cis-muconate (R04061, EC 1.13.11.37). Catalysed by hydroxyquinol 1,2-dioxygenase: RLEG12_02390.
- 2-Maleylacetate => 3-Oxoadipate. 3-Oxoadipate + NAD+ <=> 2-Maleylacetate + NADH + H+ (R02988, EC 1.3.1.32). Catalysed by maleylacetate reductase: RLEG12_02385.
- 3-Oxoadipate => 3-Oxoadipyl-CoA. Succinyl-CoA + 3-Oxoadipate <=> Succinate + 3-Oxoadipyl-CoA (R02990, EC 2.8.3.6). Catalysed by 3-oxoadipate CoA-transferase, alpha subunit: RLEG12_03125; 3-oxoadipate CoA-transferase, beta subunit: RLEG12_03120.
- 3-Oxoadipyl-CoA => Succinyl-CoA + Acetyl-CoA. Succinyl-CoA + Acetyl-CoA <=> CoA + 3-Oxoadipyl-CoA (R00829, EC 2.3.1.174). Catalysed by 3-oxoadipyl-CoA thiolase: RLEG12_03115.
- 2-Maleylacetate => 3-Oxoadipate. 3-Oxoadipate + NADP+ <=> 2-Maleylacetate + NADPH + H+ (R02989, EC 1.3.1.32). Catalysed by maleylacetate reductase: RLEG12_02385.
- 3,4-Dihydroxybenzoate => 3-Carboxy-cis,cis-muconate. 3,4-Dihydroxybenzoate + Oxygen <=> 3-Carboxy-cis,cis-muconate (R01631, EC 1.13.11.3). Catalysed by protocatechuate 3,4-dioxygenase, alpha subunit: RLEG12_03495; protocatechuate 3,4-dioxygenase, beta subunit: RLEG12_03490.
- 3-Carboxy-cis,cis-muconate => 2-Carboxy-2,5-dihydro-5-oxofuran-2-acetate. 2-Carboxy-2,5-dihydro-5-oxofuran-2-acetate <=> 3-Carboxy-cis,cis-muconate (R03307, EC 5.5.1.2). Catalysed by 3-carboxy-cis,cis-muconate cycloisomerase: RLEG12_03500.
- 2-Carboxy-2,5-dihydro-5-oxofuran-2-acetate <=> 2-Oxo-2,3-dihydrofuran-5-acetate. 2-Carboxy-2,5-dihydro-5-oxofuran-2-acetate <=> 2-Oxo-2,3-dihydrofuran-5-acetate + CO2 (R03470, EC 4.1.1.44). Catalysed by 4-carboxymuconolactone decarboxylase: RLEG12_03485, RLEG12_08630.
- Parapyruvate => Pyruvate. Parapyruvate <=> 2 Pyruvate (R00008, EC 4.1.3.17). Catalysed by 4-hydroxy-4-methyl-2-oxoglutarate aldolase: RLEG12_05720.
- 4-Hydroxybenzoate <=> 3,4-Dihydroxybenzoate. 4-Hydroxybenzoate + Oxygen + NADPH + H+ <=> 3,4-Dihydroxybenzoate + NADP+ + H2O (R01298, EC 1.14.13.2). Catalysed by p-hydroxybenzoate 3-monooxygenase: RLEG12_27385.
- 3-Hydroxypimeloyl-CoA => 3-Oxopimeloyl-CoA. 3-Hydroxypimeloyl-CoA + NAD+ <=> 3-Oxopimeloyl-CoA + NADH + H+ (R05305, EC 1.1.1.35). Catalysed by 3-hydroxyacyl-CoA dehydrogenase / enoyl-CoA hydratase / 3-hydroxybutyryl-CoA epimerase: RLEG12_12405.
- Glutaryl-CoA => Crotonoyl-CoA. Glutaryl-CoA + Electron-transferring flavoprotein <=> Crotonoyl-CoA + Reduced electron-transferring flavoprotein + CO2 (R02488, EC 1.3.8.6). Catalysed by glutaryl-CoA dehydrogenase: RLEG12_02870.
- Crotonoyl-CoA => (S)-3-Hydroxybutanoyl-CoA. (S)-3-Hydroxybutanoyl-CoA <=> Crotonoyl-CoA + H2O (R03026, EC 4.2.1.17). Catalysed by enoyl-CoA hydratase: RLEG12_33230; 3-hydroxyacyl-CoA dehydrogenase / enoyl-CoA hydratase / 3-hydroxybutyryl-CoA epimerase: RLEG12_12405.
- (S)-3-Hydroxybutanoyl-CoA => Acetoacetyl-CoA. (S)-3-Hydroxybutanoyl-CoA + NADP+ <=> Acetoacetyl-CoA + NADPH + H+ (R01976, EC 1.1.1.157). Catalysed by 3-hydroxybutyryl-CoA dehydrogenase: RLEG12_29245.
- Acetoacetyl-CoA => Acetyl-CoA. 2 Acetyl-CoA <=> CoA + Acetoacetyl-CoA (R00238, EC 2.3.1.9). Catalysed by acetyl-CoA C-acetyltransferase: RLEG12_05195, RLEG12_06280, RLEG12_12395, RLEG12_30705.
- 4-Carboxy-4-hydroxy-2-oxoadipate <=> Oxaloacetate + Pyruvate (R00350, EC 4.1.3.17). Catalysed by 4-hydroxy-4-methyl-2-oxoglutarate aldolase: RLEG12_05720.
- 3-Sulfocatechol => 2-Hydroxymuconate. 3-Sulfocatechol + Oxygen + H2O <=> 2-Hydroxymuconate + Sulfite (R07795, EC 1.13.11.2). Catalysed by catechol 2,3-dioxygenase: RLEG12_15665.
- 2,6-Dihydroxybenzoate => Resorcinol. 2,6-Dihydroxybenzoate <=> Resorcinol + CO2 (R11353, EC 4.1.1.103). Catalysed by gamma-resorcylate decarboxylase: RLEG12_02380.
- Resorcinol => Benzene-1,2,4-triol. Resorcinol + FADH2 + Oxygen <=> Benzene-1,2,4-triol + FAD + H2O (R11348, EC 1.14.14.27). Catalysed by resorcinol 4-hydroxylase (FADH2): RLEG12_02375; resorcinol 4-hydroxylase (FADH2) reductase component: RLEG12_02370.
